Organism: Coffea canephora
Source: MapMan bin assignment (PLAZA 5.0)

Genes assigned to this bin (2):
- Cc02_g14130
- Cc02_g14150

MapMan bin: RNA biosynthesis > transcriptional regulation > transcription factor (VOZ)
Identifier: 15.5.34
Parent bin: RNA biosynthesis > transcriptional regulation
